L-isoleucine biosynthesis in Antarcticibacterium flavum

Class: Amino-acid biosynthesis. Proteins placed by automatic annotation (unreviewed entries).

Sub-pathway: 2-oxobutanoate from L-threonine
Step 1 of 1: threonine ammonia-lyase (EC 4.3.1.19). Genes: ilvA (FHG64_04365, A0A5B7X237)
  L-threonine = 2-oxobutanoate + NH4(+) [RHEA:22108]

Sub-pathway: L-isoleucine from 2-oxobutanoate
Step 1 of 4: acetolactate synthase (EC 2.2.1.6). Genes: ilvN (FHG64_04375, A0A5B7X0C3), ilvB (FHG64_04380, A0A5B7X206)
  2 pyruvate + H(+) = (2S)-2-acetolactate + CO2 [RHEA:25249]
Step 2 of 4: ketol-acid reductoisomerase (NADP(+)) (EC 1.1.1.86); ketol-acid reductoisomerase [NAD(P)(+)] (EC 1.1.1.383). Genes: ilvC (FHG64_04370, A0A5B7X046)
  (2R)-2,3-dihydroxy-3-methylbutanoate + NADP(+) = (2S)-2-acetolactate + NADPH + H(+) [RHEA:22068]
  (2R,3R)-2,3-dihydroxy-3-methylpentanoate + NADP(+) = (S)-2-ethyl-2-hydroxy-3-oxobutanoate + NADPH + H(+) [RHEA:13493]
